One subsystem of 1796606.3 (emmamglass/ProbioticsAndWomensHealth), a genome-scale metabolic model of Cupriavidus nantongensis: 23 reactions and 32 genes.
The model file names no subsystems; reactions are grouped by the subsystem or pathway that their identifiers have in BiGG, VMH, KEGG or MetaCyc, so a group may be only a fragment of its pathway.
The model names genes by KEGG entries, such as cti:RALTA_B2079. These are probably homologs, not this organism's own genes.

reaction | equation | compartment | EC | gene rule | PMID
Acylamide aminohydrolase | Benzamide + H2O -> Benzoate + NH3 | cytosol | 3.5.1.4 | cti:RALTA_B2079 or cti:RALTA_B1573 or sesp:BN6_35760 or vei:Veis_0353 or lagg:B0E33_10030 | -
Nitrile aminohydrolase | Cyanobenzene + 2 H2O <-> NH3 + Benzoate | cytosol | 3.5.5.1 | dar:Daro_3329 | -
rxn07627 | Thiobenzamide + NADPH + O2 + H+ <-> Thiobenzamide S-oxide + H2O + NADP | cytosol | 1.14.13.- | cti:RALTA_A1126 | -
rxn07628 | Thiobenzamide S-oxide + NADPH + O2 + H+ <-> Thiobenzamide S,S-dioxide + H2O + NADP | cytosol | 1.14.13.- | cti:RALTA_A1126 | -
vanillin:NAD oxidoreductase | Vanillin + H2O + NAD <-> NADH + 2 H+ + Vanillate | cytosol | 1.2.1.67 | reu:Reut_B4869 or phr:C6569_00880 or pstg:E8M01_18255 | -
vanillate:oxygen oxidoreductase (demethylating) | Vanillate + NADH + O2 + H+ -> Formaldehyde + Protocatechuate + H2O + NAD | cytosol | 1.14.13.82 | acio:EAG14_01165 or lcp:LC55x_5412 or vap:Vapar_5694 or bur:Bcep18194_C6765 or pna:Pnap_2724 or salc:C2138_12115 or lab:LA76x_0681 or bpsl:WS57_17315 | -
nitrosobenzene:NADP+ oxidoreductase | Nitrobenzol + NADPH + H+ <-> Nitrosobenzene + H2O + NADP | cytosol | 1.7.1.- | ag:AAK26512 | -
hydroxylaminobenzene:NADP+ oxidoreductase | NADPH + H+ + Nitrosobenzene <-> N-Hydroxyarylamine + NADP | cytosol | 1.7.1.- | ag:AAK26512 | -
Anthranilate:CoA ligase (AMP-forming) | ATP + CoA + Anthranilate -> Anthranilyl-CoA + PPi + AMP + H+ | cytosol | 6.2.1.32 | cti:RALTA_A1988 | -
anthranilyl-CoA,NADH:oxygen oxidoreductase (de-aromatizing) | 2 NADPH + O2 + 2 H+ + Anthranilyl-CoA -> 2-Amino-5-oxo-cyclohex-1-enecarboxy-CoA + H2O + 2 NADP | cytosol | 1.14.13.40 | mrm:A7982_12512 or cti:RALTA_A1992 | -
anthranilyl-CoA,NADH:oxygen oxidoreductase (de-aromatizing) | 2 NADH + O2 + 2 H+ + Anthranilyl-CoA -> 2-Amino-5-oxo-cyclohex-1-enecarboxy-CoA + H2O + 2 NAD | cytosol | 1.14.13.40 | mrm:A7982_12512 or cti:RALTA_A1992 | -
4-Hydroxybenzoate Carboxy-Lyase (Phenol-Forming) | 4-Hydroxybenzoate + H+ -> Phenol + CO2 | cytosol | 4.1.1.61 | cti:RALTA_A2799 or cgd:CR3_1220 | -
(S)-2-Hydroxy-2-Phenylacetate:Acceptor 2-Oxidoreductase | (S)-Mandelate + FMN <-> Benzoylformate + FMNH2 | cytosol | 1.1.99.31 | bhm:D558_0941 | -
Benzoylformate Carboxy-Lyase (Benzaldehyde-Forming) | Benzoylformate + H+ -> CO2 + Benzaldehyde | cytosol | 4.1.1.7 | cuh:BJN34_05885 | -
Anthranilate,Nadh:Oxygen Oxidoreductase (1,2-Hydroxylating, Deaminating, Decarboxylating) | Anthranilate + NADH + O2 + 3 H+ -> NAD + CO2 + NH3 + Catechol | cytosol | 1.14.12.1 | pcz:PCL1606_53370 | -
Nitrobenzene 1,2-Dioxygenase | O2 + 2 H+ + Nitrobenzol <-> Nitrite + Catechol | cytosol | 1.14.-.- | afa:UZ73_08385 | -
Anthranilate,Nadph:Oxygen Oxidoreductase (1,2-Hydroxylating, Deaminating, Decarboxylating) | NADPH + O2 + 3 H+ + Anthranilate -> NADP + CO2 + NH3 + Catechol | cytosol | 1.14.12.1 | pcz:PCL1606_53370 | -
3-(hydroxyamino)phenol hydroxymutase | 3-Hydroxyaminophenol -> Aminohydroquinone | cytosol | 5.4.4.3 | cti:RALTA_A1880 | -
3-(hydroxyamino)phenol hydroxymutase | 3-Hydroxyaminophenol -> 3,4-Dihydroxyaniline | cytosol | 5.4.4.3 | cti:RALTA_A1880 | -
rxn07544 | o-Hydroxylaminobenzoate -> 3-Hydroxyanthranilate | cytosol | 5.4.99.- | ag:BAF56677 | -
5-carboxyvanillate 5-carboxy-lyase (vanillate-forming) | 4-Hydroxy-5-methoxy-1,3-benzenedicarboxylate + H+ -> CO2 + Vanillate | cytosol | - | nar:Saro_0799 | -
4-Hydroxybenzoylformate carboxy-lyase | 4-Hydroxybenzoylformate + H+ -> CO2 + p-Hydroxybenzaldehyde | cytosol | 4.1.1.7 | cuh:BJN34_05885 | -
Benzoyl phosphate phosphohydrolase | Benzoyl phosphate + H2O -> Phosphate + H+ + Benzoate | cytosol | 3.6.1.7 | cox:E0W60_25680 | -

Genes: cti:RALTA_B2079, cti:RALTA_B1573, sesp:BN6_35760, vei:Veis_0353, lagg:B0E33_10030, acio:EAG14_01165, lcp:LC55x_5412, vap:Vapar_5694, bur:Bcep18194_C6765, pna:Pnap_2724, salc:C2138_12115, lab:LA76x_0681, bpsl:WS57_17315, cti:RALTA_A1126, reu:Reut_B4869, phr:C6569_00880, pstg:E8M01_18255, ag:AAK26512, cti:RALTA_A1988, cti:RALTA_A2799, cgd:CR3_1220, bhm:D558_0941, pcz:PCL1606_53370, mrm:A7982_12512, cti:RALTA_A1992, cti:RALTA_A1880, afa:UZ73_08385, ag:BAF56677, dar:Daro_3329, nar:Saro_0799, cuh:BJN34_05885, cox:E0W60_25680

Subsystem: Aminobenzoate degradation